Organism: Olea europaea
Source: MapMan bin assignment (PLAZA 5.0)

Genes assigned to this bin (2):
- Oeu022789.1
- Oeu024210.1

MapMan bin: Multi-process regulation > G-protein-dependent signalling > heterotrimeric G-protein complex > canonical component alpha (GPA)
Identifier: 27.9.2.1
Parent bin: Multi-process regulation > G-protein-dependent signalling > heterotrimeric G-protein complex
